Pathway: Bacterial chemotaxis - Phaeobacter piscinae
KEGG pathway ppic02030
Organism: Phaeobacter piscinae (Prokaryotes > Bacteria > Alphaproteobacteria > Phaeobacter)
Genes are placed on KEGG's reference pathway by orthology. The organism may not use every step.
Class: Cellular Processes > Cell motility

[Interactions and regulation (reference wiring, genes placed by orthology)]
cheA activates PhaeoP14_03632 [cheY]/PhaeoP14_03636 [cheY] and PhaeoP14_03639 [cheB]/PhaeoP14_01560 [cheBR] by phosphorylation.
PhaeoP14_03639 [cheB]/PhaeoP14_01560 [cheBR] activates and inhibits mcpA1 group (mcpA1, mcpA2, PhaeoP14_00823 [mcp], PhaeoP14_01314 [mcp], PhaeoP14_01700 [mcp], PhaeoP14_02282 [mcp], PhaeoP14_02335 [mcp], PhaeoP14_03476 [mcp], PhaeoP14_03497 [mcp], PhaeoP14_03638 [mcp]) by demethylation.
mcpA1 group activates the complex of cheW + cheA.
PhaeoP14_03632 [cheY]/PhaeoP14_03636 [cheY] acts indirectly on the complex of fliN + PhaeoP14_01192 [fliM] + PhaeoP14_01729 [fliG].
The complex of fliN + PhaeoP14_01192 [fliM] + PhaeoP14_01729 [fliG] acts indirectly on the complex of motA + PhaeoP14_03365 [motB].
cheD2 activates mcpA1 group.
PhaeoP14_03633 [cheR]/PhaeoP14_01560 [cheBR] activates and inhibits mcpA1 group by methylation.
fliN inhibits PhaeoP14_03632 [cheY]/PhaeoP14_03636 [cheY] by dephosphorylation.

[Genes]
mcpA1 (PhaeoP14_00437): chemoreceptor McpA [K03406]
PhaeoP14_00823: methyl-accepting chemotaxis sensory transducer with Cache sensor [K03406]
mcpA2 (PhaeoP14_01100): chemoreceptor McpA [K03406]
PhaeoP14_01314: Methyl-accepting chemotaxis protein [K03406]
PhaeoP14_01700: putative methyl-accepting chemotaxis protein [K03406]
PhaeoP14_02282: Methyl-accepting chemotaxis protein [K03406]
PhaeoP14_02335: putative methyl-accepting chemotaxis protein [K03406]
PhaeoP14_03476: methyl-accepting chemotaxis protein [K03406]
PhaeoP14_03497: methyl-accepting chemotaxis protein [K03406]
PhaeoP14_03638: Methyl-accepting chemotaxis protein [K03406]
cheA (PhaeoP14_03635): chemotaxis protein CheA [K03407; EC 2.7.13.3]
cheW (PhaeoP14_03634): putative chemotaxis protein CheW [K03408]
PhaeoP14_03632: response regulator receiver domain-containing protein [K03413]
PhaeoP14_03636: response regulator receiver [K03413]
PhaeoP14_03639: putative chemotaxis response regulator protein-glutamate methylesterase [K03412; EC 3.1.1.61, 3.5.1.44]
PhaeoP14_01560: CheR and CheB-like -like protein [K13924; EC 2.1.1.80, 3.1.1.61]
cheD2 (PhaeoP14_03640): putative chemoreceptor glutamine deamidase CheD [K03411; EC 3.5.1.44]
PhaeoP14_03633: methyltransferase, cheR type [K00575; EC 2.1.1.80]
PhaeoP14_01729: Flagellar motor switch protein [K02410]
PhaeoP14_01192: Flagellar motor switch protein [K02416]
fliN (PhaeoP14_03371): flagellar motor switch protein FliN [K02417]
motA (PhaeoP14_03377): chemotaxis protein MotA [K02556]
PhaeoP14_03365: chemotaxis protein MotB-like protein [K02557]
